Organism: Chara braunii
Source: MapMan bin assignment (PLAZA 5.0)

Genes assigned to this bin (1):
- CBR_g17677

MapMan bin: Chromatin organisation > post-translational histone modification > histone acetylation > NuA4 histone acetyltransferase complex > Piccolo module > acetyltransferase component HAM
Identifier: 12.3.1.1.1.3
Parent bin: Chromatin organisation > post-translational histone modification > histone acetylation > NuA4 histone acetyltransferase complex > Piccolo module
